A KEGG organism pathway
Organism: Actinoplanes missouriensis (Prokaryotes > Bacteria > Actinomycetota > Actinoplanes)
The steps and any description are KEGG's general ones. This genome's genes are matched to them by orthology.

Reaction sequence 1 (genes listed for only part of it):
1. Toluene => Benzyl alcohol. Reaction R02550. No gene is listed for this step.
2. Benzyl alcohol => Benzaldehyde. Benzyl alcohol + NAD+ <=> Benzaldehyde + NADH + H+ (R01763, EC 1.1.1.90). Catalysed by aryl-alcohol dehydrogenase: AMIS_23030.
3. Benzaldehyde => Benzoate. Benzaldehyde + NAD+ + H2O <=> Benzoate + NADH + H+ (R01419, EC 1.2.1.28). Catalysed by benzaldehyde dehydrogenase (NAD): AMIS_56140.

Further reactions:
* 3-Hydroxybenzaldehyde => 3-Hydroxybenzoate. 3-Hydroxybenzaldehyde + NAD+ + H2O <=> 3-Hydroxybenzoate + NADH + H+ (R07667, EC 1.2.1.28). Catalysed by benzaldehyde dehydrogenase (NAD): AMIS_56140.
* 4-Hydroxybenzaldehyde => 4-Hydroxybenzoate. 4-Hydroxybenzaldehyde + NAD+ + H2O <=> 4-Hydroxybenzoate + NADH + H+ (R01293, EC 1.2.1.28). Catalysed by benzaldehyde dehydrogenase (NAD): AMIS_56140.
* 3-Chloro-2-methyldienelactone => 3-Chloro-2-methylmaleylacetate. 3-Chloro-2-methyldienelactone + H2O <=> 3-Chloro-2-methylmaleylacetate (R09220, EC 3.1.1.45). Catalysed by carboxymethylenebutenolidase: AMIS_47440.
* 2-Chloro-5-methyl-cis-dienelactone => 2-Chloro-5-methylmaleylacetate. 2-Chloro-5-methyl-cis-dienelactone + H2O <=> 2-Chloro-5-methylmaleylacetate (R09222, EC 3.1.1.45). Catalysed by carboxymethylenebutenolidase: AMIS_47440.

This pathway is Toluene degradation - Actinoplanes missouriensis.
KEGG pathway ams00623
Class: Metabolism > Xenobiotics biodegradation and metabolism
